Isopentenyl diphosphate biosynthesis via DXP pathway in Nitrogeniibacter mangrovi

Class: Isoprenoid biosynthesis. Proteins placed by automatic annotation (unreviewed entries).

Sub-pathway: isopentenyl diphosphate from 1-deoxy-D-xylulose 5-phosphate
Step 1 of 6: 1-deoxy-D-xylulose-5-phosphate reductoisomerase (EC 1.1.1.267). Genes: dxr (G3580_10455, A0A6C1B391)
  2-C-methyl-D-erythritol 4-phosphate + NADP(+) = 1-deoxy-D-xylulose 5-phosphate + NADPH + H(+) [RHEA:13717]
Step 2 of 6: 2-C-methyl-D-erythritol 4-phosphate cytidylyltransferase (EC 2.7.7.60). Genes: ispD (G3580_09305, A0A6C1BA86)
  2-C-methyl-D-erythritol 4-phosphate + CTP + H(+) = 4-CDP-2-C-methyl-D-erythritol + diphosphate [RHEA:13429]
Step 3 of 6: 4-(cytidine 5'-diphospho)-2-C-methyl-D-erythritol kinase (EC 2.7.1.148). Genes: ispE (G3580_15380, A0A6C1B9G1)
  4-CDP-2-C-methyl-D-erythritol + ATP = 4-CDP-2-C-methyl-D-erythritol 2-phosphate + ADP + H(+) [RHEA:18437]
Step 4 of 6: 2-C-methyl-D-erythritol 2,4-cyclodiphosphate synthase (EC 4.6.1.12). Genes: ispF (G3580_09310, A0A6C1B2F1)
  4-CDP-2-C-methyl-D-erythritol 2-phosphate = 2-C-methyl-D-erythritol 2,4-cyclic diphosphate + CMP [RHEA:23864]
Step 5 of 6: (E)-4-hydroxy-3-methylbut-2-enyl-diphosphate synthase (flavodoxin) (EC 1.17.7.3). Genes: ispG (G3580_13680, A0A6C1B571)
  (2E)-4-hydroxy-3-methylbut-2-enyl diphosphate + oxidized [flavodoxin] + H2O + 2 H(+) = 2-C-methyl-D-erythritol 2,4-cyclic diphosphate + reduced [flavodoxin] [RHEA:43604]
Step 6 of 6: 4-hydroxy-3-methylbut-2-enyl diphosphate reductase (EC 1.17.7.4). Genes: ispH (G3580_14225, A0A6C1B7H5)
  isopentenyl diphosphate + 2 oxidized [2Fe-2S]-[ferredoxin] + H2O = (2E)-4-hydroxy-3-methylbut-2-enyl diphosphate + 2 reduced [2Fe-2S]-[ferredoxin] + 2 H(+) [RHEA:24488]
  dimethylallyl diphosphate + 2 oxidized [2Fe-2S]-[ferredoxin] + H2O = (2E)-4-hydroxy-3-methylbut-2-enyl diphosphate + 2 reduced [2Fe-2S]-[ferredoxin] + 2 H(+) [RHEA:24825]
